Pathway: Carotenoid biosynthesis - Janthinobacterium lividum
KEGG pathway jlv00906
Organism: Janthinobacterium lividum (Prokaryotes > Bacteria > Betaproteobacteria > Janthinobacterium)
Derived from the reference map by orthology, which does not show that the pathway is active here.
Class: Metabolism > Metabolism of terpenoids and polyketides

[Reactions]
Geranylgeranyl diphosphate => Prephytoene diphosphate. 2 Geranylgeranyl diphosphate <=> Diphosphate + Prephytoene diphosphate (R02065, EC 2.5.1.32). Catalysed by 15-cis-phytoene synthase: hpnD (G3257_15240).
Prephytoene diphosphate => 15-cis-Phytoene. Prephytoene diphosphate <=> Diphosphate + 15-cis-Phytoene (R04218, EC 2.5.1.32). Catalysed by 15-cis-phytoene synthase: hpnD.
Prephytoene diphosphate => 15-cis-Phytoene. Prephytoene diphosphate <=> all-trans-Phytoene + Diphosphate (R07270, EC 2.5.1.32). Catalysed by 15-cis-phytoene synthase: hpnD.

[Compounds on the reference map, across all species]
Geranylgeranyl diphosphate; trans,trans-Farnesyl diphosphate; beta-Carotene; Prephytoene diphosphate; Presqualene diphosphate; all-trans-Phytoene; all-trans-Phytofluene; 15-cis-Phytoene; all-trans-zeta-Carotene; all-trans-Neurosporene; Lycopene; alpha-Carotene; beta-Zeacarotene; gamma-Carotene; Abscisate; Zeaxanthin; Antheraxanthin; Astaxanthin; Canthaxanthin; Capsanthin; Capsorubin; delta-Carotene; Zeinoxanthin; beta-Cryptoxanthin; Echinenone; Lutein; Neoxanthin; Neurosporaxanthin; Torulene; Violaxanthin; Strigol; Phaseic acid; 9'-cis-Neoxanthin; 9-cis-Violaxanthin; Xanthoxin; Xanthoxic acid; Abscisic aldehyde; Abscisic alcohol; 8'-Hydroxyabscisate; 9,9'-dicis-zeta-Carotene; 7,9,7',9'-tetracis-Lycopene; 1'-Hydroxy-gamma-carotene; 1'-Hydroxytorulene; 1'-Hydroxy-gamma-carotene glucoside; 1'-Hydroxy-gamma-carotene glucoside ester; 3,4-Dehydrolycopene; 3,4-Dehydrorhodopin; Anhydrorhodovibrin; Rhodovibrin; Hydroxyspirilloxanthin; Spirilloxanthin; 2-Ketospirilloxanthin; 2,2'-Diketospirilloxanthin; 3,4-Dihydroanhydrorhodovibrin; 3',4'-Dihydrorhodovibrin; 3,4,3',4'-Tetrahydrospirilloxanthin; Chloroxanthin; 3,4-Dihydrospheroidene; Demethylspheroidene; Spheroidene; Hydroxyspheroidene; Spheroidenone; Hydroxyspheroidenone; Chlorobactene; Hydroxychlorobactene; Hydroxychlorobactene glucoside; Hydroxychlorobactene glucoside ester; (2'S)-Deoxymyxol 2'-(2,4-di-O-methyl-alpha-L-fucoside); (3R,2'S)-Myxol 2'-(2,4-di-O-methyl-alpha-L-fucoside); (2'S)-Deoxymyxol 2'-alpha-L-fucoside; (3R,2'S)-Myxol 2'-alpha-L-fucoside; (3S,2'S)-4-Ketomyxol 2'-alpha-L-fucoside; Isorenieratene; 3'-Hydroxyechinenone; 3-Hydroxyechinenone; Phoenicoxanthin; Adonixanthin; Zeaxanthin diglucoside; Abscisic acid glucose ester; Dihydrophaseic acid; alpha-Cryptoxanthin; Thermocryptoxanthin; Thermozeaxanthin; Thermobiszeaxanthin; 4,4'-Diapophytoene; 4,4'-Diaponeurosporene; 4,4'-Diaponeurosporenic acid; Glucosyl-4,4'-diaponeurosporenoate; Staphyloxanthin; Rhodopinal; Rhodopinal glucoside; (2S,2'S)-Oscillol; (2S,2'S)-Oscillol 2,2'-di(alpha-L-fucoside); epsilon-Carotene; R.g.-Keto I; R.g.-Keto III; Thiothece-474; Okenone; Caloxanthin; Nostoxanthin; 7,8-Dihydro-beta-carotene; beta-Isorenieratene; Astaxanthin diester; Strigolactone ABC-rings; 5-Deoxystrigol; 7,9,9'-tricis-Neurosporene; 9,15,9'-tricis-zeta-Carotene; 15,9'-dicis-Phytofluene; 1-Hydroxy-1,2-dihydrolycopene; 4,4'-Diapolycopene; 4,4'-Diapolycopenedial; 4'-Apo-beta,psi-caroten-4'-al; 9-cis-beta-Carotene; 9-cis-10'-Apo-beta-carotenal; Carlactone; 4,4'-Diapolycopene-4,4'-dioate; Dihydroisopentenyldehydrorhodopin; Isopentenyldehydrorhodopin; Dihydrobisanhydrobacterioruberin; 1'-Hydroxy-1',2'-dihydro-beta,psi-caroten-4'-one; Bisanhydrobacterioruberin; Monoanhydrobacterioruberin; Bacterioruberin

[Related pathways]
Terpenoid backbone biosynthesis
